Glycerophospholipid metabolism in Helicobacter ailurogastricus
Subsystem of EMBL GEMs Helicobacter ailurogastricus, a genome-scale metabolic model of Helicobacter ailurogastricus. It holds 59 reactions and 5 genes.
The model file names no subsystems; reactions are grouped by the subsystem or pathway that their identifiers have in BiGG, VMH, KEGG or MetaCyc, so a group may be only a fragment of its pathway.

- Dodecanoyl-ACP (n-C12:0ACP) + H+ + Phosphate -> Acyl carrier protein + Dodecanoly-phosphate (n-C12:0) in the cytosol. Acyl-(acyl carrier protein):phosphate acyltransferase (C12:0), encoded by plsX [WP_053940596_1].
- Dodecanoly-phosphate (n-C12:0) + Glycerol 3-phosphate -> 1-dodecanoyl-sn-glycerol 3-phosphate + H+ + Phosphate in the cytosol. Acyl-phosphate:glycerol-3-phosphate acyltransferase (C12:0), encoded by plsY [WP_053940709_1].
- 1-dodecanoyl-sn-glycerol 3-phosphate + Dodecanoyl-ACP (n-C12:0ACP) -> Acyl carrier protein + 1,2-didodecanoyl-sn-glycerol 3-phosphate in the cytosol. 1-tetradecanoyl-sn-glycerol 3-phosphate O-acyltransferase (n-C12:0) (EC 2.3.1.51), no gene assigned.
- H+ + Myristoyl-ACP (n-C14:0ACP) + Phosphate -> Acyl carrier protein + Tetradecanoyl-phosphate (n-C14:0) in the cytosol. Acyl-(acyl carrier protein):phosphate acyltransferase (C14:0), encoded by plsX [WP_053940596_1].
- Glycerol 3-phosphate + Tetradecanoyl-phosphate (n-C14:0) -> 1-tetradecanoyl-sn-glycerol 3-phosphate + H+ + Phosphate in the cytosol. Acyl-phosphate:glycerol-3-phosphate acyltransferase (C14:0), encoded by plsY [WP_053940709_1].
- 1-tetradecanoyl-sn-glycerol 3-phosphate + Myristoyl-ACP (n-C14:0ACP) -> Acyl carrier protein + 1,2-ditetradecanoyl-sn-glycerol 3-phosphate in the cytosol. 1-tetradecanoyl-sn-glycerol 3-phosphate O-acyltransferase (n-C14:0) (EC 2.3.1.51), no gene assigned.
- H+ + Phosphate + Cis-tetradec-7-enoyl-[acyl-carrier protein] (n-C14:1) -> Acyl carrier protein + Tetradecanoyl-phosphate (n-C14:1) in the cytosol. Acyl-(acyl carrier protein):phosphate acyltransferase (C14:1), encoded by plsX [WP_053940596_1].
- Glycerol 3-phosphate + Tetradecanoyl-phosphate (n-C14:1) -> 1-tetradec-7-enoyl-sn-glycerol 3-phosphate + H+ + Phosphate in the cytosol. Acyl-phosphate:glycerol-3-phosphate acyltransferase (C14:1), encoded by plsY [WP_053940709_1].
- 1-tetradec-7-enoyl-sn-glycerol 3-phosphate + Cis-tetradec-7-enoyl-[acyl-carrier protein] (n-C14:1) -> Acyl carrier protein + 1,2-ditetradec-7-enoyl-sn-glycerol 3-phosphate in the cytosol. 1-tetradec-7-enoyl-sn-glycerol 3-phosphate O-acyltransferase (n-C14:1) (EC 2.3.1.51), no gene assigned.
- H+ + Palmitoyl-ACP (n-C16:0ACP) + Phosphate -> Acyl carrier protein + Hexadecanoyl-phosphate (n-C16:0) in the cytosol. Acyl-(acyl carrier protein):phosphate acyltransferase (C16:0), encoded by plsX [WP_053940596_1].
- H2O + Hexadecanoyl-phosphate (n-C16:0) -> 2 H+ + Hexadecanoate (n-C16:0) + Phosphate in the cytosol. Acylphosphatase (C16:0), no gene assigned.
- 2-Acyl-sn-glycero-3-phosphoethanolamine (n-C16:0) + ATP + Hexadecanoate (n-C16:0) -> AMP + Phosphatidylethanolamine (dihexadecanoyl, n-C16:0) + Diphosphate in the cytosol. 2-acyl-glycerophospho-ethanolamine acyltransferase (n-C16:0) (EC 2.3.1.40), no gene assigned.
- 2-Acyl-sn-glycero-3-phosphoglycerol (n-C16:0) + ATP + Hexadecanoate (n-C16:0) -> AMP + Phosphatidylglycerol (dihexadecanoyl, n-C16:0) + Diphosphate in the cytosol. 2-acyl-glycerophospho-glycerol acyltransferase (n-C16:0), no gene assigned.
- H+ + Cis-hexadec-9-enoyl-[acyl-carrier protein] (n-C16:1) + Phosphate -> Acyl carrier protein + Hexadecanoyl-phosphate (n-C16:1) in the cytosol. Acyl-(acyl carrier protein):phosphate acyltransferase (C16:1), encoded by plsX [WP_053940596_1].
- Glycerol 3-phosphate + Hexadecanoyl-phosphate (n-C16:1) -> 1-hexadec-9-enoyl-sn-glycerol 3-phosphate + H+ + Phosphate in the cytosol. Acyl-phosphate:glycerol-3-phosphate acyltransferase (C16:1), encoded by plsY [WP_053940709_1].
- 1-hexadec-9-enoyl-sn-glycerol 3-phosphate + Cis-hexadec-9-enoyl-[acyl-carrier protein] (n-C16:1) -> Acyl carrier protein + 1,2-dihexadec-9-enoyl-sn-glycerol 3-phosphate in the cytosol. 1-hexadec-7-enoyl-sn-glycerol 3-phosphate O-acyltransferase (n-C16:1) (EC 2.3.1.51), no gene assigned.
- CTP + H+ + 1,2-dihexadec-9-enoyl-sn-glycerol 3-phosphate -> CDP-1,2-dihexadec-9-enoylglycerol + Diphosphate in the cytosol. CDP-diacylglycerol synthetase (n-C16:1) (EC 2.7.7.41), no gene assigned.
- CDP-1,2-dihexadec-9-enoylglycerol + H2O -> CMP + 2 H+ + 1,2-dihexadec-9-enoyl-sn-glycerol 3-phosphate in the cytosol. CDP-Diacylglycerol pyrophostatase (n-C16:1) (EC 3.6.1.26), no gene assigned.
- H+ + Octadecanoyl-ACP (n-C18:0ACP) + Phosphate -> Acyl carrier protein + Octadecanoyl-phosphate (n-C18:0) in the cytosol. Acyl-(acyl carrier protein):phosphate acyltransferase (C18:0), encoded by plsX [WP_053940596_1].
- H2O + Octadecanoyl-phosphate (n-C18:0) -> 2 H+ + Octadecanoate (n-C18:0) + Phosphate in the cytosol. Acylphosphatase (C18:0), no gene assigned.
- 2-Acyl-sn-glycero-3-phosphoethanolamine (n-C18:0) + ATP + Octadecanoate (n-C18:0) -> AMP + Phosphatidylethanolamine (dioctadecanoyl, n-C18:0) + Diphosphate in the cytosol. 2-acyl-glycerophospho-ethanolamine acyltransferase (n-C18:0) (EC 2.3.1.40), no gene assigned.
- 2-Acyl-sn-glycero-3-phosphoglycerol (n-C18:0) + ATP + Octadecanoate (n-C18:0) -> AMP + Phosphatidylglycerol (dioctadecanoyl, n-C18:0) + Diphosphate in the cytosol. 2-acyl-glycerophospho-glycerol acyltransferase (n-C18:0), no gene assigned.
- H+ + Cis-octadec-11-enoyl-[acyl-carrier protein] (n-C18:1) + Phosphate -> Acyl carrier protein + Octadecanoyl-phosphate (n-C18:1) in the cytosol. Acyl-(acyl carrier protein):phosphate acyltransferase (C18:1), encoded by plsX [WP_053940596_1].
- Glycerol 3-phosphate + Octadecanoyl-phosphate (n-C18:1) -> 1-octadec-11-enoyl-sn-glycerol 3-phosphate + H+ + Phosphate in the cytosol. Acyl-phosphate:glycerol-3-phosphate acyltransferase (C18:1), encoded by plsY [WP_053940709_1].
- 1-octadec-11-enoyl-sn-glycerol 3-phosphate + Cis-octadec-11-enoyl-[acyl-carrier protein] (n-C18:1) -> Acyl carrier protein + 1,2-dioctadec-11-enoyl-sn-glycerol 3-phosphate in the cytosol. 1-octadec-7-enoyl-sn-glycerol 3-phosphate O-acyltransferase (n-C18:1) (EC 2.3.1.51), no gene assigned.
- 2-dodecanoyl-sn-glycerol 3-phosphate + H2O -> Dodecanoate (n-C12:0) + Glycerol 3-phosphate + 2 H+ in the cytosol. Lysophospholipase L2 (2-acylglycerophosphotidate, n-C12:0) (EC 3.1.1.5), no gene assigned.
- 2-Acyl-sn-glycero-3-phosphoethanolamine (n-C12:0) + ATP + Dodecanoate (n-C12:0) -> AMP + Phosphatidylethanolamine (didodecanoyl, n-C12:0) + Diphosphate in the cytosol. 2-acyl-glycerophospho-ethanolamine acyltransferase (n-C12:0), no gene assigned.
- 2-Acyl-sn-glycero-3-phosphoglycerol (n-C12:0) + ATP + Dodecanoate (n-C12:0) -> AMP + Phosphatidylglycerol (didodecanoyl, n-C12:0) + Diphosphate in the cytosol. 2-acyl-glycerophospho-glycerol acyltransferase (n-C12:0), no gene assigned.
- Glycerol 3-phosphate + NAD+ <-> Dihydroxyacetone phosphate + H+ + NADH in the cytosol. Glycerol-3-phosphate dehydrogenase (NAD) (EC 1.1.1.94), encoded by HAL07_RS06390 [WP_053945493_1] or WP_082355995.1.
- 2-tetradecanoyl-sn-glycerol 3-phosphate + H2O -> Glycerol 3-phosphate + 2 H+ + Tetradecanoate (n-C14:0) in the cytosol. Lysophospholipase L2 (2-acylglycerophosphotidate, n-C14:0) (EC 3.1.1.5), no gene assigned.
- 2-Acyl-sn-glycero-3-phosphoethanolamine (n-C14:0) + ATP + Tetradecanoate (n-C14:0) -> AMP + Phosphatidylethanolamine (ditetradecanoyl, n-C14:0) + Diphosphate in the cytosol. 2-acyl-glycerophospho-ethanolamine acyltransferase (n-C14:0), no gene assigned.
- 2-Acyl-sn-glycero-3-phosphoglycerol (n-C14:0) + ATP + Tetradecanoate (n-C14:0) -> AMP + Phosphatidylglycerol (ditetradecanoyl, n-C14:0) + Diphosphate in the cytosol. 2-acyl-glycerophospho-glycerol acyltransferase (n-C14:0), no gene assigned.
- 2-tetradec-7-enoyl-sn-glycerol 3-phosphate + H2O -> Glycerol 3-phosphate + 2 H+ + Tetradecenoate (n-C14:1) in the cytosol. Lysophospholipase L2 (2-acylglycerophosphotidate, n-C14:1) (EC 3.1.1.5), no gene assigned.
- 2-Acyl-sn-glycero-3-phosphoglycerol (n-C14:1) + ATP + Tetradecenoate (n-C14:1) -> AMP + Phosphatidylglycerol (ditetradec-7-enoyl, n-C14:1) + Diphosphate in the cytosol. 2-acyl-glycerophospho-glycerol acyltransferase (n-C14:1), no gene assigned.
- 2-hexadec-9-enoyl-sn-glycerol 3-phosphate + H2O -> Glycerol 3-phosphate + 2 H+ + Hexadecenoate (n-C16:1) in the cytosol. Lysophospholipase L2 (2-acylglycerophosphotidate, n-C16:1), no gene assigned.
- 2-Acyl-sn-glycero-3-phosphoethanolamine (n-C16:1) + ATP + Hexadecenoate (n-C16:1) -> AMP + Phosphatidylethanolamine (dihexadec-9enoyl, n-C16:1) + Diphosphate in the cytosol. 2-acyl-glycerophospho-ethanolamine acyltransferase (n-C16:1), no gene assigned.
- 2-Acyl-sn-glycero-3-phosphoglycerol (n-C16:1) + ATP + Hexadecenoate (n-C16:1) -> AMP + Phosphatidylglycerol (dihexadec-9-enoyl, n-C16:1) + Diphosphate in the cytosol. 2-acyl-glycerophospho-glycerol acyltransferase (n-C16:1), no gene assigned.
- 2-octadec-11-enoyl-sn-glycerol 3-phosphate + H2O -> Glycerol 3-phosphate + 2 H+ + Octadecenoate (n-C18:1) in the cytosol. Lysophospholipase L2 (2-acylglycerophosphotidate, n-C18:1), no gene assigned.
- 2-Acyl-sn-glycero-3-phosphoethanolamine (n-C18:1) + ATP + Octadecenoate (n-C18:1) -> AMP + Phosphatidylethanolamine (dioctadec-11-enoyl, n-C18:1) + Diphosphate in the cytosol. 2-acyl-glycerophospho-ethanolamine acyltransferase (n-C18:1), no gene assigned.
- 2-Acyl-sn-glycero-3-phosphoglycerol (n-C18:1) + ATP + Octadecenoate (n-C18:1) -> AMP + Phosphatidylglycerol (dioctadec-11-enoyl, n-C18:1) + Diphosphate in the cytosol. 2-acyl-glycerophospho-glycerol acyltransferase (n-C18:1), no gene assigned.
- H2O + 1,2-didodecanoyl-sn-glycerol 3-phosphate -> 2-dodecanoyl-sn-glycerol 3-phosphate + Dodecanoate (n-C12:0) in the periplasm. Phospholipase A1 (phosphatidate, n-C12:0) (periplasm) (EC 3.1.1.32), encoded by HAL07_RS03100 [WP_053945087_1].
- H2O + 1,2-ditetradecanoyl-sn-glycerol 3-phosphate -> 2-tetradecanoyl-sn-glycerol 3-phosphate + Tetradecanoate (n-C14:0) in the periplasm. Phospholipase A1 (phosphatidate, n-C14:0) (periplasm) (EC 3.1.1.32), encoded by HAL07_RS03100 [WP_053945087_1].
- H2O + 1,2-ditetradec-7-enoyl-sn-glycerol 3-phosphate -> 2-tetradec-7-enoyl-sn-glycerol 3-phosphate + Tetradecenoate (n-C14:1) in the periplasm. Phospholipase A1 (phosphatidate, n-C14:1) (periplasm) (EC 3.1.1.32), encoded by HAL07_RS03100 [WP_053945087_1].
- H2O + 1,2-dihexadec-9-enoyl-sn-glycerol 3-phosphate -> 2-hexadec-9-enoyl-sn-glycerol 3-phosphate + Hexadecenoate (n-C16:1) in the periplasm. Phospholipase A1 (phosphatidate, n-C16:1) (periplasm), encoded by HAL07_RS03100 [WP_053945087_1].
- H2O + 1,2-dioctadec-11-enoyl-sn-glycerol 3-phosphate -> 2-octadec-11-enoyl-sn-glycerol 3-phosphate + Octadecenoate (n-C18:1) in the periplasm. Phospholipase A1 (phosphatidate, n-C18:1) (periplasm), encoded by HAL07_RS03100 [WP_053945087_1].
- H2O + Phosphatidylethanolamine (didodecanoyl, n-C12:0) -> 2-Acyl-sn-glycero-3-phosphoethanolamine (n-C12:0) + Dodecanoate (n-C12:0) + H+ in the periplasm. Phospholipase A1 (phosphatidylethanolamine, n-C12:0) (periplasm), encoded by HAL07_RS03100 [WP_053945087_1].
- H2O + Phosphatidylethanolamine (ditetradecanoyl, n-C14:0) -> 2-Acyl-sn-glycero-3-phosphoethanolamine (n-C14:0) + H+ + Tetradecanoate (n-C14:0) in the periplasm. Phospholipase A1 (phosphatidylethanolamine, n-C14:0) (periplasm), encoded by HAL07_RS03100 [WP_053945087_1].
- H2O + Phosphatidylethanolamine (dihexadecanoyl, n-C16:0) -> 2-Acyl-sn-glycero-3-phosphoethanolamine (n-C16:0) + H+ + Hexadecanoate (n-C16:0) in the periplasm. Phospholipase A1 (phosphatidylethanolamine, n-C16:0) (periplasm) (EC 3.1.1.32), encoded by HAL07_RS03100 [WP_053945087_1].
- H2O + Phosphatidylethanolamine (dihexadec-9enoyl, n-C16:1) -> 2-Acyl-sn-glycero-3-phosphoethanolamine (n-C16:1) + H+ + Hexadecenoate (n-C16:1) in the periplasm. Phospholipase A1 (phosphatidylethanolamine, n-C16:1) (periplasm), encoded by HAL07_RS03100 [WP_053945087_1].
- H2O + Phosphatidylethanolamine (dioctadecanoyl, n-C18:0) -> 2-Acyl-sn-glycero-3-phosphoethanolamine (n-C18:0) + H+ + Octadecanoate (n-C18:0) in the periplasm. Phospholipase A1 (phosphatidylethanolamine, n-C18:0) (periplasm) (EC 3.1.1.32), encoded by HAL07_RS03100 [WP_053945087_1].
- H2O + Phosphatidylethanolamine (dioctadec-11-enoyl, n-C18:1) -> 2-Acyl-sn-glycero-3-phosphoethanolamine (n-C18:1) + H+ + Octadecenoate (n-C18:1) in the periplasm. Phospholipase A1 (phosphatidylethanolamine, n-C18:1) (periplasm), encoded by HAL07_RS03100 [WP_053945087_1].
- H2O + Phosphatidylglycerol (didodecanoyl, n-C12:0) -> 2-Acyl-sn-glycero-3-phosphoglycerol (n-C12:0) + Dodecanoate (n-C12:0) + H+ in the periplasm. Phospholipase A1 (phosphatidylglycerol, n-C12:0) (periplasm), encoded by HAL07_RS03100 [WP_053945087_1].
- H2O + Phosphatidylglycerol (ditetradecanoyl, n-C14:0) -> 2-Acyl-sn-glycero-3-phosphoglycerol (n-C14:0) + H+ + Tetradecanoate (n-C14:0) in the periplasm. Phospholipase A1 (phosphatidylglycerol, n-C14:0) (periplasm), encoded by HAL07_RS03100 [WP_053945087_1].
- H2O + Phosphatidylglycerol (ditetradec-7-enoyl, n-C14:1) -> 2-Acyl-sn-glycero-3-phosphoglycerol (n-C14:1) + H+ + Tetradecenoate (n-C14:1) in the periplasm. Phospholipase A1 (phosphatidylglycerol, n-C14:1) (periplasm), encoded by HAL07_RS03100 [WP_053945087_1].
- H2O + Phosphatidylglycerol (dihexadecanoyl, n-C16:0) -> 2-Acyl-sn-glycero-3-phosphoglycerol (n-C16:0) + H+ + Hexadecanoate (n-C16:0) in the periplasm. Phospholipase A1 (phosphatidylglycerol, n-C16:0) (periplasm), encoded by HAL07_RS03100 [WP_053945087_1].
- H2O + Phosphatidylglycerol (dihexadec-9-enoyl, n-C16:1) -> 2-Acyl-sn-glycero-3-phosphoglycerol (n-C16:1) + H+ + Hexadecenoate (n-C16:1) in the periplasm. Phospholipase A1 (phosphatidylglycerol, n-C16:1) (periplasm), encoded by HAL07_RS03100 [WP_053945087_1].
- H2O + Phosphatidylglycerol (dioctadecanoyl, n-C18:0) -> 2-Acyl-sn-glycero-3-phosphoglycerol (n-C18:0) + H+ + Octadecanoate (n-C18:0) in the periplasm. Phospholipase A1 (phosphatidylglycerol, n-C18:0) (periplasm), encoded by HAL07_RS03100 [WP_053945087_1].
- H2O + Phosphatidylglycerol (dioctadec-11-enoyl, n-C18:1) -> 2-Acyl-sn-glycero-3-phosphoglycerol (n-C18:1) + H+ + Octadecenoate (n-C18:1) in the periplasm. Phospholipase A1 (phosphatidylglycerol, n-C18:1) (periplasm), encoded by HAL07_RS03100 [WP_053945087_1].
- 5 H+ + 3 NADH + Sulfite -> 3 H2O + Hydrogen sulfide + 3 NAD+ in the cytosol. Sulfite reductase, no gene assigned.

Genes: plsX, plsY, HAL07_RS06390, WP_082355995.1, HAL07_RS03100